Pantothenate/CoA biosynthesis in Melissococcus plutonius S1

Genome GCF_000747585.1 (Bacilli); 5 of 13 orthologous groups present.

- GadA, Aspartate 1-decarboxylase (COG0076; EC 4.1.1.11): MEPL_RS02060 (WP_048589677.1, 625 aa), MEPL_RS08430 (WP_048590002.1, 541 aa)
  L-aspartate + H(+) = beta-alanine + CO2
- CoaA, Pantothenate kinase (COG1072; EC 2.7.1.33): MEPL_RS01005 (WP_048589627.1, 307 aa)
  (R)-pantothenate + ATP = (R)-4'-phosphopantothenate + ADP + H(+)
- CoaBC, Phosphopantothenoylcysteine synthetase (COG0452; EC 4.1.1.36;EC 6.3.2.5): MEPL_RS07245 (WP_013774463.1, 257 aa), MEPL_RS07250 (WP_013774464.1, 179 aa)
  N-[(R)-4-phosphopantothenoyl]-L-cysteine + H(+) = (R)-4'-phosphopantetheine + CO2; (R)-4'-phosphopantothenate + L-cysteine + CTP = N-[(R)-4-phosphopantothenoyl]-L-cysteine + CMP + diphosphate + H(+)
- CoaD, Phosphopantetheine adenylyltransferase (COG0669; EC 2.7.7.3): MEPL_RS05950 (WP_013774139.1, 165 aa)
  (R)-4'-phosphopantetheine + ATP + H(+) = 3'-dephospho-CoA + diphosphate
- CoaE, Dephospho-CoA kinase (COG0237; EC 2.7.1.24): MEPL_RS07330 (WP_048589966.1, 198 aa)
  3'-dephospho-CoA + ATP = ADP + CoA + H(+)
Not found in this genome: PanB (COG0413), PanE (COG1893), PanD (COG0853), PanC (COG0414), aPPS (COG1701), PanK (COG5146), PoK (COG1829), CAB4 (COG1019)
